Organism: Comamonas aquatica DA1877. Proteins placed by automatic annotation (unreviewed entries).

Other members. Genes: acpP (AX13_10545, A0A014MT74)

Pathway: KDO(2)-lipid A biosynthesis (glycolipid biosynthesis) in Comamonas aquatica DA1877.
